Integrated stress response (ISR) signaling pathway - Fusobacterium mortiferum
KEGG pathway fmo04156
Organism: Fusobacterium mortiferum (Prokaryotes > Bacteria > Fusobacteriota > Fusobacterium)
Projected from a reference pathway through KEGG orthologs, so not all of it need apply to this organism.
Class: Cellular Processes > Cell growth and death

Genes
groL (C4N19_00875): chaperonin GroEL [K04077; EC 5.6.1.7]
